Pathway: Valine, leucine and isoleucine degradation - Oxynema aestuarii
KEGG pathway oxy00280
Organism: Oxynema aestuarii (Prokaryotes > Bacteria > Cyanobacteriota > Oxynema)
Derived from the reference map by orthology, which does not show that the pathway is active here.
Class: Metabolism > Amino acid metabolism

Reactions:
* Enzyme N6-(dihydrolipoyl)lysine => Enzyme N6-(lipoyl)lysine. Enzyme N6-(dihydrolipoyl)lysine + NAD+ <=> Enzyme N6-(lipoyl)lysine + NADH + H+ (R07618, EC 1.8.1.4). Catalysed by dihydrolipoyl dehydrogenase: lpdA (HCG48_15045).
* Acetyl-CoA <=> Acetoacetyl-CoA. 2 Acetyl-CoA <=> CoA + Acetoacetyl-CoA (R00238, EC 2.3.1.9). Catalysed by acetyl-CoA C-acetyltransferase: HCG48_12795.
* (S)-3-Hydroxyisobutyrate <=> (S)-Methylmalonate semialdehyde. (S)-3-Hydroxyisobutyrate + NAD+ <=> (S)-Methylmalonate semialdehyde + NADH + H+ (R05066, EC 1.1.1.31). Catalysed by 3-hydroxyisobutyrate dehydrogenase: HCG48_21815.
* (S)-Methylmalonate semialdehyde => Methylmalonate. (S)-Methylmalonate semialdehyde + NAD+ + H2O <=> Methylmalonate + NADH + H+ (R03869, EC 1.2.1.3). Catalysed by aldehyde dehydrogenase (NAD+): HCG48_01405.
